EMBL GEMs Brevibacillus choshinensis DSM 8552: Energy Metabolism
Organism: Brevibacillus choshinensis DSM 8552
5 reactions and 4 genes.
The model file names no subsystems; reactions are grouped by the subsystem or pathway that their identifiers have in BiGG, VMH, KEGG or MetaCyc, so a group may be only a fragment of its pathway.

- FADH2 + Menaquinone 8 -> FAD + Menaquinol 8 in the cytosol. Menaquinone:FAD oxidoreductase, encoded by WP_055742999.1 and WP_055743000.1 and WP_055745728.1.
- 2 Fe3+ [extracellular space] + Ubiquinol [cytosol] -> 2 Fe2+ [extracellular space] + 2 H+ [extracellular space] + Ubiquinone [cytosol]. Quinon:iron(III) oxidoreductase, no gene assigned.
- 2 Flavodoxin reduced + H+ + NADH + 2 NADP+ <-> 2 Flavodoxin semi oxidized + NAD+ + 2 NADPH in the cytosol. Flavodoxin : nadp reductase, no gene assigned.
- FADH2 + 2 NAD+ + Ferredoxin (reduced form 4:2) <-> FAD + 2 NADH + Ferredoxin (oxidized form 4:2) in the cytosol. NAD:FAD oxidoreductase, encoded by WP_055742999.1 and WP_055743000.1.
- 3 H+ [cytosol] + NADH [cytosol] + Ubiquinone [cytosol] -> NAD+ [cytosol] + 2 H+ [extracellular space] + Ubiquinol [cytosol]. NADH dehydrogenase, encoded by WP_055743705.1.